Lipid IV(A) biosynthesis in Solitalea koreensis

Class: Glycolipid biosynthesis. Proteins placed by automatic annotation (unreviewed entries).

Sub-pathway: lipid IV(A) from (3R)-3-hydroxytetradecanoyl-[acyl-carrier-protein] and UDP-N-acetyl-alpha-D-glucosamine
Step 2 of 6: UDP-3-O-acyl-N-acetylglucosamine deacetylase (EC 3.5.1.108); 3-hydroxyacyl-[acyl-carrier-protein] dehydratase (EC 4.2.1.59). Genes: lpxC (SAMN06265350_101579, A0A521B0A0)
  a UDP-3-O-[(3R)-3-hydroxyacyl]-N-acetyl-alpha-D-glucosamine + H2O = a UDP-3-O-[(3R)-3-hydroxyacyl]-alpha-D-glucosamine + acetate [RHEA:67816]
  a (3R)-hydroxyacyl-[ACP] = a (2E)-enoyl-[ACP] + H2O [RHEA:13097]
Step 6 of 6: tetraacyldisaccharide 4'-kinase (EC 2.7.1.130). Genes: lpxK (SAMN06265350_101155, A0A521AHA0)
  a lipid A disaccharide + ATP = a lipid IVA + ADP + H(+) [RHEA:67840]
